Organism: Caenorhabditis elegans

Inferred computationally, by protein orthology, from the curated human pathway; names of forms and residue numbers follow that pathway's proteins.

Steps (the source gives no order):

Step 1. PRODH oxidises L-Pro to 1PYR-5COOH
Reaction: FAD [mitochondrial inner membrane] + L-Pro [mitochondrial matrix] -> FADH2 [mitochondrial inner membrane] + 1PYR-5COOH [mitochondrial matrix] + 2 H+ [mitochondrial matrix]
Catalyst: prdh-1 [mitochondrial inner membrane], oxidoreductase activity, acting on the CH-NH group of donors, quinone or similar compound as acceptor (EC 1.5.5)
Where:
  L-Pro = L-proline zwitterion
  1PYR-5COOH = (S)-1-pyrroline-5-carboxylate
PMID: 15662599

Step 2. PRODH2 oxidises HPRO to 1PYR-3OH-5COOH
Reaction: HPRO [mitochondrial matrix] + FAD [mitochondrial inner membrane] -> H2O [mitochondrial matrix] + FADH2 [mitochondrial inner membrane] + 1PYR-3OH-5COOH [mitochondrial matrix]
Catalyst: prdh-1 [mitochondrial inner membrane], proline dehydrogenase activity (EC 1.5.5.2)
Where:
  HPRO = trans-4-hydroxy-L-proline zwitterion
  1PYR-3OH-5COOH = (3R,5S)-1-pyrroline-3-hydroxy-5-carboxylate
PMID: 25697095

Members (1): prdh-1

Name of the pathway: Proline catabolism
Reactome R-CEL-70688; GO: L-proline catabolic process (GO:0006562)

Parent pathway: Amino acid and derivative metabolism